# Ubiquinone and other terpenoid-quinone biosynthesis - Fusobacterium varium
KEGG pathway fva00130
Organism: Fusobacterium varium (Prokaryotes > Bacteria > Fusobacteriota > Fusobacterium)
Projected from a reference pathway through KEGG orthologs, so not all of it need apply to this organism.
Class: Metabolism > Metabolism of cofactors and vitamins

Ubiquinone (UQ), also called coenzyme Q, and plastoquinone (PQ) are electron carriers in oxidative phosphorylation and photosynthesis, respectively. The quinoid nucleus of ubiquinone is derived from the shikimate pathway; 4-hydroxybenzoate is directly formed from chorismate in bacteria, while it can be formed from either chorismate or tyrosine in yeast. The following biosynthesis of terpenoid moiety involves reactions of prenylation, decarboxylation, and three hydroxylations alternating with three methylations. The order of these reactions are somewhat different between bacteria and yeast. Phylloquinone (vitamin K1), menaquinone (vitamin K2), and tocopherol (vitamin E) are fat-soluble vitamins. Phylloquinone is a compound present in all photosynthetic plants serving as a cofactor for photosystem I-mediated electron transport. Menaquinone is an obligatory component of the electron-transfer pathway in bacteria.

Reactions
- Phylloquinone => Phylloquinol. Phylloquinone + NADH + H+ <=> Phylloquinol + NAD+ (R03816, EC 1.6.5.2). Catalysed by NAD(P)H dehydrogenase (quinone): FV113G1_01850.
- Menaquinone => Menaquinol. Menaquinone + H+ + NADH <=> Menaquinol + NAD+ (R02964, EC 1.6.5.2). Catalysed by NAD(P)H dehydrogenase (quinone): FV113G1_01850.
